Starch and sucrose metabolism - Rivularia sp. PCC 7116
KEGG pathway riv00500
Organism: Rivularia sp. PCC 7116 (Prokaryotes > Bacteria > Cyanobacteriota > Rivularia)
Derived from the reference map by orthology, which does not show that the pathway is active here.
Class: Metabolism > Carbohydrate metabolism

Trehalose biosynthesis, D-glucose-1P => trehalose (module M00565, complete in this genome):
1) D-Glucose 1-phosphate => ADP-glucose. ATP + D-Glucose 1-phosphate <=> Diphosphate + ADP-glucose (R00948, EC 2.7.7.27). Catalysed by glucose-1-phosphate adenylyltransferase: Riv7116_2808.
2) ADP-glucose => Amylose. ADP-glucose + Amylose <=> ADP + Amylose (R02421, EC 2.4.1.21). Catalysed by starch synthase: Riv7116_0310, Riv7116_1319.
3) Amylose <=> Starch (R02110, EC 2.4.1.18). Catalysed by 1,4-alpha-glucan branching enzyme: Riv7116_3339; 1,4-alpha-glucan branching enzyme: Riv7116_0134.
4) Starch => Maltodextrin. Starch + n H2O <=> (n+1) Maltodextrin (R11261, EC 3.2.1.68). Catalysed by isoamylase: Riv7116_2078, Riv7116_4791.
5) Maltodextrin <=> 1-alpha-D-[(1->4)-alpha-D-Glucosyl](n-1)-alpha-D-glucopyranoside (R01824, EC 5.4.99.15). Catalysed by (1->4)-alpha-D-glucan 1-alpha-D-glucosylmutase: Riv7116_2076.
6) 1-alpha-D-[(1->4)-alpha-D-Glucosyl](n-1)-alpha-D-glucopyranoside => alpha,alpha-Trehalose. 1-alpha-D-[(1->4)-alpha-D-Glucosyl](n-1)-alpha-D-glucopyranoside + H2O <=> alpha,alpha-Trehalose + Maltodextrin (R11256, EC 3.2.1.141). Catalysed by maltooligosyltrehalose trehalohydrolase: Riv7116_2077.

Glycogen degradation, glycogen => glucose-6P (module M00855, partly present):
1) Starch => D-Glucose 1-phosphate. Starch + Orthophosphate <=> Amylose + D-Glucose 1-phosphate (R02111, EC 2.4.1.1). Catalysed by glycogen phosphorylase: Riv7116_2020; 4-alpha-glucanotransferase: Riv7116_0795, Riv7116_2080.
2) D-Glucose 1-phosphate <=> D-Glucose 6-phosphate (R08639, EC 5.4.2.2). Catalysed by phosphoglucomutase: Riv7116_4156.

Further reactions:
- D-Glucose 1-phosphate => UDP-glucose. UTP + D-Glucose 1-phosphate <=> Diphosphate + UDP-glucose (R00289, EC 2.7.7.9). Catalysed by UTP--glucose-1-phosphate uridylyltransferase: Riv7116_4569; UTP---glucose-1-phosphate uridylyltransferase: Riv7116_0927.
- D-Glucose 1-phosphate => CDP-glucose. CTP + D-Glucose 1-phosphate <=> Diphosphate + CDP-glucose (R00956, EC 2.7.7.33). Catalysed by glucose-1-phosphate cytidylyltransferase: Riv7116_0370, Riv7116_4248.
- D-Glucose => D-Glucose 6-phosphate. ATP + D-Glucose <=> ADP + D-Glucose 6-phosphate (R00299, EC 2.7.1.2). Catalysed by glucokinase: Riv7116_6618; glucokinase: Riv7116_3848.
- D-Glucose 6-phosphate <=> D-Fructose 6-phosphate (R00771, EC 5.3.1.9). Catalysed by glucose-6-phosphate isomerase: Riv7116_1489.
- Cellulose => Cellodextrin. Cellulose + H2O <=> Cellulose + Cellodextrin (R11307, EC 3.2.1.4). Catalysed by endoglucanase: Riv7116_0722, Riv7116_4185, Riv7116_5208.
- Cellodextrin <=> Cellobiose (R11308, EC 3.2.1.4). Catalysed by endoglucanase: Riv7116_0722, Riv7116_4185, Riv7116_5208.
- Starch <=> Dextrin + Maltose (R02112, EC 3.2.1.1, 3.2.1.133). Catalysed by alpha-amylase: Riv7116_3653, Riv7116_5550; cyclomaltodextrinase / maltogenic alpha-amylase / neopullulanase: Riv7116_1284; maltose alpha-D-glucosyltransferase / alpha-amylase: Riv7116_2079.
- Maltose => D-Glucose. Maltose + H2O <=> 2 D-Glucose (R00028, EC 3.2.1.20). Catalysed by alpha-glucosidase: Riv7116_2068.
- Maltose <=> alpha,alpha-Trehalose (R01557, EC 5.4.99.16). Catalysed by maltose alpha-D-glucosyltransferase / alpha-amylase: Riv7116_2079.
- Maltose => D-Glucose + Amylose. Amylose + n D-Glucose <=> n Maltose (R05196, EC 2.4.1.25). Catalysed by 4-alpha-glucanotransferase: Riv7116_0795, Riv7116_2080.
- Starch <=> Cyclomaltodextrin (R11260, EC 2.4.1.19). Catalysed by cyclomaltodextrin glucanotransferase: Riv7116_4699.
- Cyclomaltodextrin => Maltodextrin. Cyclomaltodextrin + H2O <=> Maltodextrin (R03122, EC 3.2.1.54). Catalysed by cyclomaltodextrinase / maltogenic alpha-amylase / neopullulanase: Riv7116_1284.
- Maltodextrin => Maltose. Maltodextrin + H2O <=> Maltose (R11262, EC 3.2.1.1, 3.2.1.133). Catalysed by alpha-amylase: Riv7116_3653, Riv7116_5550; cyclomaltodextrinase / maltogenic alpha-amylase / neopullulanase: Riv7116_1284; maltose alpha-D-glucosyltransferase / alpha-amylase: Riv7116_2079.
- Sucrose 6'-phosphate => Sucrose. Sucrose 6'-phosphate + H2O <=> Sucrose + Orthophosphate (R00805, EC 3.1.3.24). Catalysed by sucrose-6-phosphatase: Riv7116_6091.
- Sucrose => D-Glucose + D-Fructose. Sucrose + H2O <=> D-Fructose + D-Glucose (R00801, EC 3.2.1.20, 3.2.1.26). Catalysed by alpha-glucosidase: Riv7116_2068; beta-fructofuranosidase: Riv7116_3541.
- D-Fructose => D-Fructose 6-phosphate. ATP + D-Fructose <=> ADP + D-Fructose 6-phosphate (R00760, EC 2.7.1.4). Catalysed by fructokinase: Riv7116_6072.
- D-Fructose + UDP-glucose => Sucrose. UDP-glucose + D-Fructose <=> UDP + Sucrose (R00806, EC 2.4.1.13). Catalysed by sucrose synthase: Riv7116_3519, Riv7116_6202.
- Sucrose 6-phosphate => D-Fructose + D-Glucose 6-phosphate. Sucrose 6-phosphate + H2O <=> D-Fructose + D-Glucose 6-phosphate (R03921, EC 3.2.1.26). Catalysed by beta-fructofuranosidase: Riv7116_3541.
- Sucrose => D-Fructose + Amylose. Sucrose + Amylose <=> D-Fructose + Amylose (R01823, EC 2.4.1.4). Catalysed by amylosucrase: Riv7116_3088.

Compounds on the reference map, across all species:
UDP-glucose; D-Glucose; D-Fructose 6-phosphate; Sucrose; D-Glucose 6-phosphate; D-Fructose; D-Glucose 1-phosphate; Cellobiose; Maltose; Isomaltose; Starch; Dextran; GDP-glucose; ADP-glucose; CDP-glucose; beta-D-Glucose 1-phosphate; alpha,alpha'-Trehalose 6-phosphate; Amylose; Dextrin; Cellulose; beta-D-Glucoside; 1,3-beta-D-Glucan; Cyclomaltodextrin; alpha,alpha-Trehalose; alpha-D-Glucose 1,6-bisphosphate; Levanbiose; Cellodextrin; Maltodextrin; Sucrose 6'-phosphate; Maltose 6'-phosphate; (2,1-beta-D-Fructosyl)n; 6-Phospho-beta-D-glucosyl-(1,4)-D-glucose; 3-Ketosucrose; Levan; 1-alpha-D-[(1->4)-alpha-D-Glucosyl](n-1)-alpha-D-glucopyranoside; Sucrose 6-phosphate; alpha-Maltose 1-phosphate

Modules complete in this genome:
- Trehalose biosynthesis, D-glucose-1P => trehalose (M00565)
- Glycogen biosynthesis, glucose-1P => glycogen/starch (M00854)

Related pathways:
- Glycolysis / Gluconeogenesis; Amino sugar and nucleotide sugar metabolism
